Aeromonas_bestiarum_S11_bc11_testmultiplegenomes (TheMEMOLab/SalmonMicrobialGenomeAtlas_SMGA): Reactions with no subsystem (part 2 of 3)
Organism: Aeromonas bestiarum
312 reactions and 259 genes.

reaction | equation | compartment | EC | gene rule | PMID
R_rxn01210: 10 Formyltetrahydrofolate L glutamate ligase ADP forming | ATP + L-Glutamate + 10-Formyltetrahydrofolate → H+ + ADP + Phosphate + 10-Formyltetrahydrofolyl L-glutamate | cytosol | 6.3.2.12, 6.3.2.17 | Aeromonas_bestiarum_S11_bc11__testmultiplegenomes.RAST.CDS.2067 and Aeromonas_bestiarum_S11_bc11__testmultiplegenomes.RAST.CDS.2067 | -
R_rxn02792: gamma glutamyltranspeptidase family protein | H+ + L-Glutamate + L-3-Cyanoalanine → H2O + CO2 + Gamma-Glutamyl-3-aminopropiononitrile | cytosol | 2.3.2.2 | Aeromonas_bestiarum_S11_bc11__testmultiplegenomes.RAST.CDS.1652 | -
R_rxn12640: methionyl aminopeptidase | H2O + alaglu ⇌ L-Glutamate + L-Alanine | cytosol | - | Aeromonas_bestiarum_S11_bc11__testmultiplegenomes.RAST.CDS.3690 or Aeromonas_bestiarum_S11_bc11__testmultiplegenomes.RAST.CDS.3133 or Aeromonas_bestiarum_S11_bc11__testmultiplegenomes.RAST.CDS.2488 or Aeromonas_bestiarum_S11_bc11__testmultiplegenomes.RAST.CDS.4224 or Aeromonas_bestiarum_S11_bc11__testmultiplegenomes.RAST.CDS.3133 or (Aeromonas_bestiarum_S11_bc11__testmultiplegenomes.RAST.CDS.2120 or Aeromonas_bestiarum_S11_bc11__testmultiplegenomes.RAST.CDS.2119) | -
R_rxn12633: RXN0 6975c | H2O + alaasp ⇌ L-Alanine + L-Aspartate | cytosol | 3.4.13.18 | Aeromonas_bestiarum_S11_bc11__testmultiplegenomes.RAST.CDS.3690 or Aeromonas_bestiarum_S11_bc11__testmultiplegenomes.RAST.CDS.3133 or Aeromonas_bestiarum_S11_bc11__testmultiplegenomes.RAST.CDS.2488 or Aeromonas_bestiarum_S11_bc11__testmultiplegenomes.RAST.CDS.4224 or Aeromonas_bestiarum_S11_bc11__testmultiplegenomes.RAST.CDS.3133 or (Aeromonas_bestiarum_S11_bc11__testmultiplegenomes.RAST.CDS.2120 or Aeromonas_bestiarum_S11_bc11__testmultiplegenomes.RAST.CDS.2119) | -
R_rxn12636: methionyl aminopeptidase | H2O + H+ + metala ⇌ L-Methionine + L-Alanine | cytosol | - | Aeromonas_bestiarum_S11_bc11__testmultiplegenomes.RAST.CDS.3690 or Aeromonas_bestiarum_S11_bc11__testmultiplegenomes.RAST.CDS.3133 or Aeromonas_bestiarum_S11_bc11__testmultiplegenomes.RAST.CDS.2488 or Aeromonas_bestiarum_S11_bc11__testmultiplegenomes.RAST.CDS.4224 or Aeromonas_bestiarum_S11_bc11__testmultiplegenomes.RAST.CDS.3133 or (Aeromonas_bestiarum_S11_bc11__testmultiplegenomes.RAST.CDS.2119 or Aeromonas_bestiarum_S11_bc11__testmultiplegenomes.RAST.CDS.2120) | -
R_rxn12639: RXN0 6976c | H2O + alagln ⇌ L-Glutamine + L-Alanine | cytosol | 3.4.13.18 | Aeromonas_bestiarum_S11_bc11__testmultiplegenomes.RAST.CDS.3690 or Aeromonas_bestiarum_S11_bc11__testmultiplegenomes.RAST.CDS.3133 or Aeromonas_bestiarum_S11_bc11__testmultiplegenomes.RAST.CDS.2488 or Aeromonas_bestiarum_S11_bc11__testmultiplegenomes.RAST.CDS.4224 or Aeromonas_bestiarum_S11_bc11__testmultiplegenomes.RAST.CDS.3133 or (Aeromonas_bestiarum_S11_bc11__testmultiplegenomes.RAST.CDS.2119 or Aeromonas_bestiarum_S11_bc11__testmultiplegenomes.RAST.CDS.2120) | -
R_rxn12641: RXN0 6977c | H2O + L-alanylglycine ⇌ L-Alanine + Glycine | cytosol | 3.4.13.18 | Aeromonas_bestiarum_S11_bc11__testmultiplegenomes.RAST.CDS.3690 or Aeromonas_bestiarum_S11_bc11__testmultiplegenomes.RAST.CDS.3133 or Aeromonas_bestiarum_S11_bc11__testmultiplegenomes.RAST.CDS.2488 or Aeromonas_bestiarum_S11_bc11__testmultiplegenomes.RAST.CDS.4224 or Aeromonas_bestiarum_S11_bc11__testmultiplegenomes.RAST.CDS.3133 or (Aeromonas_bestiarum_S11_bc11__testmultiplegenomes.RAST.CDS.2120 or Aeromonas_bestiarum_S11_bc11__testmultiplegenomes.RAST.CDS.2119) | -
R_rxn12642: RXN0 6978c | H2O + L alaninylhistidine ⇌ L-Alanine + L-Histidine | cytosol | 3.4.13.18 | Aeromonas_bestiarum_S11_bc11__testmultiplegenomes.RAST.CDS.3690 or Aeromonas_bestiarum_S11_bc11__testmultiplegenomes.RAST.CDS.3133 or Aeromonas_bestiarum_S11_bc11__testmultiplegenomes.RAST.CDS.2488 or Aeromonas_bestiarum_S11_bc11__testmultiplegenomes.RAST.CDS.4224 or Aeromonas_bestiarum_S11_bc11__testmultiplegenomes.RAST.CDS.3133 or (Aeromonas_bestiarum_S11_bc11__testmultiplegenomes.RAST.CDS.2119 or Aeromonas_bestiarum_S11_bc11__testmultiplegenomes.RAST.CDS.2120) | -
R_rxn12644: methionyl aminopeptidase | H2O + L alaninylthreonine ⇌ L-Alanine + L-Threonine | cytosol | - | Aeromonas_bestiarum_S11_bc11__testmultiplegenomes.RAST.CDS.3690 or Aeromonas_bestiarum_S11_bc11__testmultiplegenomes.RAST.CDS.3133 or Aeromonas_bestiarum_S11_bc11__testmultiplegenomes.RAST.CDS.2488 or Aeromonas_bestiarum_S11_bc11__testmultiplegenomes.RAST.CDS.4224 or Aeromonas_bestiarum_S11_bc11__testmultiplegenomes.RAST.CDS.3133 or (Aeromonas_bestiarum_S11_bc11__testmultiplegenomes.RAST.CDS.2120 or Aeromonas_bestiarum_S11_bc11__testmultiplegenomes.RAST.CDS.2119) | -
R_rxn12635: RXN0 6974c | H2O + L Glycinylmethionine ⇌ L-Methionine + Glycine | cytosol | 3.4.13.18 | Aeromonas_bestiarum_S11_bc11__testmultiplegenomes.RAST.CDS.3690 or Aeromonas_bestiarum_S11_bc11__testmultiplegenomes.RAST.CDS.3133 or Aeromonas_bestiarum_S11_bc11__testmultiplegenomes.RAST.CDS.2488 or Aeromonas_bestiarum_S11_bc11__testmultiplegenomes.RAST.CDS.4224 or Aeromonas_bestiarum_S11_bc11__testmultiplegenomes.RAST.CDS.3133 or (Aeromonas_bestiarum_S11_bc11__testmultiplegenomes.RAST.CDS.2119 or Aeromonas_bestiarum_S11_bc11__testmultiplegenomes.RAST.CDS.2120) | -
R_rxn12637: RXN0 6987c | H2O + glyasp ⇌ L-Aspartate + Glycine | cytosol | 3.4.13.18 | Aeromonas_bestiarum_S11_bc11__testmultiplegenomes.RAST.CDS.3690 or Aeromonas_bestiarum_S11_bc11__testmultiplegenomes.RAST.CDS.3133 or Aeromonas_bestiarum_S11_bc11__testmultiplegenomes.RAST.CDS.2488 or Aeromonas_bestiarum_S11_bc11__testmultiplegenomes.RAST.CDS.4224 or Aeromonas_bestiarum_S11_bc11__testmultiplegenomes.RAST.CDS.3133 or (Aeromonas_bestiarum_S11_bc11__testmultiplegenomes.RAST.CDS.2120 or Aeromonas_bestiarum_S11_bc11__testmultiplegenomes.RAST.CDS.2119) | -
R_rxn12645: methionyl aminopeptidase | H2O + glyasn ⇌ Glycine + L-Asparagine | cytosol | - | Aeromonas_bestiarum_S11_bc11__testmultiplegenomes.RAST.CDS.3690 or Aeromonas_bestiarum_S11_bc11__testmultiplegenomes.RAST.CDS.3133 or Aeromonas_bestiarum_S11_bc11__testmultiplegenomes.RAST.CDS.2488 or Aeromonas_bestiarum_S11_bc11__testmultiplegenomes.RAST.CDS.4224 or Aeromonas_bestiarum_S11_bc11__testmultiplegenomes.RAST.CDS.3133 or (Aeromonas_bestiarum_S11_bc11__testmultiplegenomes.RAST.CDS.2119 or Aeromonas_bestiarum_S11_bc11__testmultiplegenomes.RAST.CDS.2120) | -
R_rxn12646: RXN0 6983c | H2O + L glycinylglutamine ⇌ L-Glutamine + Glycine | cytosol | 3.4.13.18 | Aeromonas_bestiarum_S11_bc11__testmultiplegenomes.RAST.CDS.3690 or Aeromonas_bestiarum_S11_bc11__testmultiplegenomes.RAST.CDS.3133 or Aeromonas_bestiarum_S11_bc11__testmultiplegenomes.RAST.CDS.2488 or Aeromonas_bestiarum_S11_bc11__testmultiplegenomes.RAST.CDS.4224 or Aeromonas_bestiarum_S11_bc11__testmultiplegenomes.RAST.CDS.3133 or (Aeromonas_bestiarum_S11_bc11__testmultiplegenomes.RAST.CDS.2120 or Aeromonas_bestiarum_S11_bc11__testmultiplegenomes.RAST.CDS.2119) | -
R_rxn12845: Gly Leu aminopeptidase | H2O + Glycylleucine ⇌ Glycine + L-Leucine | cytosol | 3.4.11.2 | Aeromonas_bestiarum_S11_bc11__testmultiplegenomes.RAST.CDS.3690 or Aeromonas_bestiarum_S11_bc11__testmultiplegenomes.RAST.CDS.3133 or Aeromonas_bestiarum_S11_bc11__testmultiplegenomes.RAST.CDS.2488 or Aeromonas_bestiarum_S11_bc11__testmultiplegenomes.RAST.CDS.4224 or Aeromonas_bestiarum_S11_bc11__testmultiplegenomes.RAST.CDS.3133 or (Aeromonas_bestiarum_S11_bc11__testmultiplegenomes.RAST.CDS.2120 or Aeromonas_bestiarum_S11_bc11__testmultiplegenomes.RAST.CDS.2119) | -
R_rxn12846: Gly Phe aminopeptidase | H2O + Glycylphenylalanine ⇌ Glycine + L-Phenylalanine | cytosol | 3.4.11.2 | Aeromonas_bestiarum_S11_bc11__testmultiplegenomes.RAST.CDS.3690 or Aeromonas_bestiarum_S11_bc11__testmultiplegenomes.RAST.CDS.3133 or Aeromonas_bestiarum_S11_bc11__testmultiplegenomes.RAST.CDS.2488 or Aeromonas_bestiarum_S11_bc11__testmultiplegenomes.RAST.CDS.4224 or Aeromonas_bestiarum_S11_bc11__testmultiplegenomes.RAST.CDS.3133 or (Aeromonas_bestiarum_S11_bc11__testmultiplegenomes.RAST.CDS.2119 or Aeromonas_bestiarum_S11_bc11__testmultiplegenomes.RAST.CDS.2120) | -
R_rxn12847: Gly Try aminopeptidase | H2O + glytyr ⇌ Glycine + L-Tyrosine | cytosol | 3.4.11.2 | Aeromonas_bestiarum_S11_bc11__testmultiplegenomes.RAST.CDS.3690 or Aeromonas_bestiarum_S11_bc11__testmultiplegenomes.RAST.CDS.3133 or Aeromonas_bestiarum_S11_bc11__testmultiplegenomes.RAST.CDS.2488 or Aeromonas_bestiarum_S11_bc11__testmultiplegenomes.RAST.CDS.4224 or Aeromonas_bestiarum_S11_bc11__testmultiplegenomes.RAST.CDS.3133 or (Aeromonas_bestiarum_S11_bc11__testmultiplegenomes.RAST.CDS.2119 or Aeromonas_bestiarum_S11_bc11__testmultiplegenomes.RAST.CDS.2120) | -
R_rxn04989: L phenylalanine tetrahydrobiopterin oxygen oxidoreductase4 hydroxylating | O2 + L-Phenylalanine + Tetrahydrobiopterin → L-Tyrosine + Tetrahydrobiopterin-4a-carbinolamine | cytosol | 1.14.16.1 | Aeromonas_bestiarum_S11_bc11__testmultiplegenomes.RAST.CDS.2854 | -
R_rxn03236: 4a hydroxytetrahydrobiopterin hydro lyase | Tetrahydrobiopterin-4a-carbinolamine ⇌ H2O + 6,7-Dihydrobiopterin | cytosol | 4.2.1.96 | Aeromonas_bestiarum_S11_bc11__testmultiplegenomes.RAST.CDS.2852 or Aeromonas_bestiarum_S11_bc11__testmultiplegenomes.RAST.CDS.2853 | -
R_rxn07439: L methionine thioredoxin disulfide S oxidoreductase L methionine R S oxide forming | H2O + L-Methionine + Oxidized thioredoxin ⇌ Reduced thioredoxin + L-methionine-R-sulfoxide | cytosol | 1.8.4.14 | Aeromonas_bestiarum_S11_bc11__testmultiplegenomes.RAST.CDS.2485 | -
R_rxn05256: AMP sulfite thioredoxin disulfide oxidoreductaseadenosine 5 phosphosulfate forming | Adenosine 5'-phosphosulfate + Reduced thioredoxin → H+ + AMP + Sulfite + Oxidized thioredoxin | cytosol | 1.8.4.10 | Aeromonas_bestiarum_S11_bc11__testmultiplegenomes.RAST.CDS.3921 | -
R_rxn07438: peptide methionine thioredoxin disulfide S oxidoreductase | H2O + Oxidized thioredoxin + peptmet_L ⇌ Reduced thioredoxin + peptmetox_L | cytosol | 1.8.4.12 | Aeromonas_bestiarum_S11_bc11__testmultiplegenomes.RAST.CDS.4146 | -
R_rxn05733: O3 acetyl L serine thiosulfate 2 amino 2 carboxyethyltransferase reducing L cysteine forming | O-Acetyl-L-serine + Thiosulfate + Reduced thioredoxin → H+ + Acetate + Sulfite + L-Cysteine + Oxidized thioredoxin | cytosol | 2.5.1.47, 2.5.1.49 | Aeromonas_bestiarum_S11_bc11__testmultiplegenomes.RAST.CDS.1666 | -
R_rxn09296: hydrogen peroxide reductase thioredoxin | Hydrogen peroxide + Reduced thioredoxin → 2 H2O + Oxidized thioredoxin | cytosol | 1.11.1.- | Aeromonas_bestiarum_S11_bc11__testmultiplegenomes.RAST.CDS.1260 | -
R_rxn08528: fumarate reductase | Fumarate + 2-Demethylmenaquinol 8 ⇌ Succinate + 2-Demethylmenaquinone 8 | cytosol | 1.3.99.1 | Aeromonas_bestiarum_S11_bc11__testmultiplegenomes.RAST.CDS.1488 and Aeromonas_bestiarum_S11_bc11__testmultiplegenomes.RAST.CDS.1487 and Aeromonas_bestiarum_S11_bc11__testmultiplegenomes.RAST.CDS.2796 and Aeromonas_bestiarum_S11_bc11__testmultiplegenomes.RAST.CDS.2797 | -
R_rxn08976: quinone reductase | H+ + NADH + 2-Demethylmenaquinone 8 → NAD+ + 2-Demethylmenaquinol 8 | cytosol | 1.6.5.2, 1.6.5.3 | Aeromonas_bestiarum_S11_bc11__testmultiplegenomes.RAST.CDS.2912 or Aeromonas_bestiarum_S11_bc11__testmultiplegenomes.RAST.CDS.622 | -
R_rxn09180: protoporphyrinogen oxidase anaerobic | 3 Fumarate + Protoporphyrinogen IX ⇌ Protoporphyrin + 3 Succinate | cytosol | 1.3.3.4 | Aeromonas_bestiarum_S11_bc11__testmultiplegenomes.RAST.CDS.298 | -
R_rxn08668: Glycerophosphodiester phosphodiesterase Glycerophosphoserine | H2O + Glycerophosphoserine ⇌ H+ + L-Serine + Glycerol 3-phosphate | cytosol | 3.1.4.46 | Aeromonas_bestiarum_S11_bc11__testmultiplegenomes.RAST.CDS.1493 | -
R_rxn08797: Lysophospholipase L1 2 acylglycerophosphotidate n C14 0 periplasm | H2O + 1-tetradecanoyl-sn-glycerol 3-phosphate ⇌ H+ + Glycerol 3-phosphate + Tetradecanoate (n-C14:0) | cytosol | 3.1.1.5 | Aeromonas_bestiarum_S11_bc11__testmultiplegenomes.RAST.CDS.2009 or Aeromonas_bestiarum_S11_bc11__testmultiplegenomes.RAST.CDS.451 | -
R_rxn08818: Lysophospholipase L2 2 acylglycerophosphotidate n C14 0 | H2O + 2-tetradecanoyl-sn-glycerol 3-phosphate ⇌ 2 H+ + Glycerol 3-phosphate + Tetradecanoate (n-C14:0) | cytosol | 3.1.1.5 | Aeromonas_bestiarum_S11_bc11__testmultiplegenomes.RAST.CDS.2009 or Aeromonas_bestiarum_S11_bc11__testmultiplegenomes.RAST.CDS.451 | -
R_rxn08820: Lysophospholipase L2 2 acylglycerophosphotidate n C16 0 | H2O + 2-hexadecanoyl-sn-glycerol 3-phosphate ⇌ 2 H+ + Glycerol 3-phosphate + Hexadecanoate (n-C16:0) | cytosol | 3.1.1.5 | Aeromonas_bestiarum_S11_bc11__testmultiplegenomes.RAST.CDS.2009 or Aeromonas_bestiarum_S11_bc11__testmultiplegenomes.RAST.CDS.451 | -
R_rxn08821: Lysophospholipase L2 2 acylglycerophosphotidate n C16 1 | H2O + 2-hexadec-9-enoyl-sn-glycerol 3-phosphate ⇌ 2 H+ + Glycerol 3-phosphate + Hexadecenoate (n-C16:1) | cytosol | 3.1.1.5 | Aeromonas_bestiarum_S11_bc11__testmultiplegenomes.RAST.CDS.2009 or Aeromonas_bestiarum_S11_bc11__testmultiplegenomes.RAST.CDS.451 | -
R_rxn08822: Lysophospholipase L2 2 acylglycerophosphotidate n C18 0 | H2O + 2-octadecanoyl-sn-glycerol 3-phosphate ⇌ 2 H+ + Glycerol 3-phosphate + Octadecanoate (n-C18:0) | cytosol | 3.1.1.5 | Aeromonas_bestiarum_S11_bc11__testmultiplegenomes.RAST.CDS.2009 or Aeromonas_bestiarum_S11_bc11__testmultiplegenomes.RAST.CDS.451 | -
R_rxn08823: Lysophospholipase L2 2 acylglycerophosphotidate n C18 1 | H2O + 2-octadec-11-enoyl-sn-glycerol 3-phosphate ⇌ 2 H+ + Glycerol 3-phosphate + Octadecenoate (n-C18:1) | cytosol | 3.1.1.5 | Aeromonas_bestiarum_S11_bc11__testmultiplegenomes.RAST.CDS.2009 or Aeromonas_bestiarum_S11_bc11__testmultiplegenomes.RAST.CDS.451 | -
R_rxn09108: Phosphatidylglycerol synthase n C12 0 | Glycerol 3-phosphate + CDP-1,2-didodecanoylglycerol ⇌ CMP + Phosphatidylglycerophosphate (didodecanoyl, n-C12:0) | cytosol | 2.7.8.5 | Aeromonas_bestiarum_S11_bc11__testmultiplegenomes.RAST.CDS.1959 | -
R_rxn09101: phosphatidylglycerol phosphate phosphatase periplasm n C14 0 | H2O + Phosphatidylglycerophosphate (didodecanoyl, n-C12:0) → H+ + Phosphate + Phosphatidylglycerol (didodecanoyl, n-C12:0) | cytosol | 3.1.3.27 | Aeromonas_bestiarum_S11_bc11__testmultiplegenomes.RAST.CDS.3873 or Aeromonas_bestiarum_S11_bc11__testmultiplegenomes.RAST.CDS.2060 | -
R_rxn09109: Phosphatidylglycerol synthase n C14 0 | Glycerol 3-phosphate + CDP-1,2-ditetradecanoylglycerol ⇌ CMP + Phosphatidylglycerophosphate (ditetradecanoyl, n-C14:0) | cytosol | 2.7.8.5 | Aeromonas_bestiarum_S11_bc11__testmultiplegenomes.RAST.CDS.1959 | -
R_rxn09102: phosphatidylglycerol phosphate phosphatase periplasm n C14 0 | H2O + Phosphatidylglycerophosphate (ditetradecanoyl, n-C14:0) → H+ + Phosphate + Phosphatidylglycerol (ditetradecanoyl, n-C14:0) | cytosol | 3.1.3.27 | Aeromonas_bestiarum_S11_bc11__testmultiplegenomes.RAST.CDS.3873 or Aeromonas_bestiarum_S11_bc11__testmultiplegenomes.RAST.CDS.2060 | -
R_rxn09110: Phosphatidylglycerol synthase n C14 1 | Glycerol 3-phosphate + CDP-1,2-ditetradec-7-enoylglycerol ⇌ CMP + Phosphatidylglycerophosphate (ditetradec-7-enoyl, n-C14:1) | cytosol | 2.7.8.5 | Aeromonas_bestiarum_S11_bc11__testmultiplegenomes.RAST.CDS.1959 | -
R_rxn09103: phosphatidylglycerol phosphate phosphatase periplasm n C14 1 | H2O + Phosphatidylglycerophosphate (ditetradec-7-enoyl, n-C14:1) → H+ + Phosphate + Phosphatidylglycerol (ditetradec-7-enoyl, n-C14:1) | cytosol | 3.1.3.27 | Aeromonas_bestiarum_S11_bc11__testmultiplegenomes.RAST.CDS.3873 or Aeromonas_bestiarum_S11_bc11__testmultiplegenomes.RAST.CDS.2060 | -
R_rxn09111: Phosphatidylglycerol synthase n C16 0 | Glycerol 3-phosphate + CDP-1,2-dihexadecanoylglycerol ⇌ CMP + Phosphatidylglycerophosphate (dihexadecanoyl, n-C16:0) | cytosol | 2.7.8.5 | Aeromonas_bestiarum_S11_bc11__testmultiplegenomes.RAST.CDS.1959 | -
R_rxn09104: phosphatidylglycerol phosphate phosphatase periplasm n C16 0 | H2O + Phosphatidylglycerophosphate (dihexadecanoyl, n-C16:0) → H+ + Phosphate + Phosphatidylglycerol (dihexadecanoyl, n-C16:0) | cytosol | 3.1.3.27 | Aeromonas_bestiarum_S11_bc11__testmultiplegenomes.RAST.CDS.3873 or Aeromonas_bestiarum_S11_bc11__testmultiplegenomes.RAST.CDS.2060 | -
R_rxn08120: apolipoprotein N acyltransferase phosphatidylglycerol periplasm | alipp + Phosphatidylglycerol (dihexadecanoyl, n-C16:0) ⇌ H+ + lipp + 2-Acyl-sn-glycero-3-phosphoglycerol (n-C16:0) | cytosol | - | Aeromonas_bestiarum_S11_bc11__testmultiplegenomes.RAST.CDS.1456 | -
R_rxn08848: Lysophospholipase L2 2 acylglycerophosphoglycerol n C16 0 | H2O + 2-Acyl-sn-glycero-3-phosphoglycerol (n-C16:0) ⇌ H+ + Hexadecanoate (n-C16:0) + Glycerophosphoglycerol | cytosol | 3.1.1.5 | Aeromonas_bestiarum_S11_bc11__testmultiplegenomes.RAST.CDS.2009 or Aeromonas_bestiarum_S11_bc11__testmultiplegenomes.RAST.CDS.451 | -
R_rxn08811: Lysophospholipase L1 2 acylglycerophosphoglycerol n C14 0 periplasm | H2O + 1-Acyl-sn-glycero-3-phosphoglycerol (n-C14:0) ⇌ H+ + Tetradecanoate (n-C14:0) + Glycerophosphoglycerol | cytosol | 3.1.1.5 | Aeromonas_bestiarum_S11_bc11__testmultiplegenomes.RAST.CDS.2009 or Aeromonas_bestiarum_S11_bc11__testmultiplegenomes.RAST.CDS.451 | -
R_rxn08812: Lysophospholipase L1 2 acylglycerophosphoglycerol n C14 1 periplasm | H2O + 1-Acyl-sn-glycero-3-phosphoglycerol (n-C14:1) ⇌ H+ + Tetradecenoate (n-C14:1) + Glycerophosphoglycerol | cytosol | 3.1.1.5 | Aeromonas_bestiarum_S11_bc11__testmultiplegenomes.RAST.CDS.2009 or Aeromonas_bestiarum_S11_bc11__testmultiplegenomes.RAST.CDS.451 | -
R_rxn08813: Lysophospholipase L1 2 acylglycerophosphoglycerol n C16 0 periplasm | H2O + 1-Acyl-sn-glycero-3-phosphoglycerol (n-C16:0) ⇌ H+ + Hexadecanoate (n-C16:0) + Glycerophosphoglycerol | cytosol | 3.1.1.5 | Aeromonas_bestiarum_S11_bc11__testmultiplegenomes.RAST.CDS.2009 or Aeromonas_bestiarum_S11_bc11__testmultiplegenomes.RAST.CDS.451 | -
R_rxn08814: Lysophospholipase L1 2 acylglycerophosphoglycerol n C16 1 periplasm | H2O + 1-Acyl-sn-glycero-3-phosphoglycerol (n-C16:1) ⇌ H+ + Hexadecenoate (n-C16:1) + Glycerophosphoglycerol | cytosol | 3.1.1.5 | Aeromonas_bestiarum_S11_bc11__testmultiplegenomes.RAST.CDS.2009 or Aeromonas_bestiarum_S11_bc11__testmultiplegenomes.RAST.CDS.451 | -
R_rxn08815: Lysophospholipase L1 2 acylglycerophosphoglycerol n C18 0 periplasm | H2O + 1-Acyl-sn-glycero-3-phosphoglycerol (n-C18:0) ⇌ H+ + Octadecanoate (n-C18:0) + Glycerophosphoglycerol | cytosol | 3.1.1.5 | Aeromonas_bestiarum_S11_bc11__testmultiplegenomes.RAST.CDS.2009 or Aeromonas_bestiarum_S11_bc11__testmultiplegenomes.RAST.CDS.451 | -
R_rxn08816: Lysophospholipase L1 2 acylglycerophosphoglycerol n C18 1 periplasm | H2O + 1-Acyl-sn-glycero-3-phosphoglycerol (n-C18:1) ⇌ H+ + Glycerophosphoglycerol + Octadecenoate (n-C18:1) | cytosol | 3.1.1.5 | Aeromonas_bestiarum_S11_bc11__testmultiplegenomes.RAST.CDS.2009 or Aeromonas_bestiarum_S11_bc11__testmultiplegenomes.RAST.CDS.451 | -
R_rxn08846: Lysophospholipase L2 2 acylglycerophosphoglycerol n C14 0 | H2O + 2-Acyl-sn-glycero-3-phosphoglycerol (n-C14:0) ⇌ H+ + Tetradecanoate (n-C14:0) + Glycerophosphoglycerol | cytosol | 3.1.1.5 | Aeromonas_bestiarum_S11_bc11__testmultiplegenomes.RAST.CDS.2009 or Aeromonas_bestiarum_S11_bc11__testmultiplegenomes.RAST.CDS.451 | -
R_rxn08849: Lysophospholipase L2 2 acylglycerophosphoglycerol n C16 1 | H2O + 2-Acyl-sn-glycero-3-phosphoglycerol (n-C16:1) ⇌ H+ + Hexadecenoate (n-C16:1) + Glycerophosphoglycerol | cytosol | 3.1.1.5 | Aeromonas_bestiarum_S11_bc11__testmultiplegenomes.RAST.CDS.2009 or Aeromonas_bestiarum_S11_bc11__testmultiplegenomes.RAST.CDS.451 | -
R_rxn08850: Lysophospholipase L2 2 acylglycerophosphoglycerol n C18 0 | H2O + 2-Acyl-sn-glycero-3-phosphoglycerol (n-C18:0) ⇌ H+ + Octadecanoate (n-C18:0) + Glycerophosphoglycerol | cytosol | 3.1.1.5 | Aeromonas_bestiarum_S11_bc11__testmultiplegenomes.RAST.CDS.2009 or Aeromonas_bestiarum_S11_bc11__testmultiplegenomes.RAST.CDS.451 | -
R_rxn08851: Lysophospholipase L2 2 acylglycerophosphoglycerol n C18 1 | H2O + 2-Acyl-sn-glycero-3-phosphoglycerol (n-C18:1) ⇌ H+ + Glycerophosphoglycerol + Octadecenoate (n-C18:1) | cytosol | 3.1.1.5 | Aeromonas_bestiarum_S11_bc11__testmultiplegenomes.RAST.CDS.2009 or Aeromonas_bestiarum_S11_bc11__testmultiplegenomes.RAST.CDS.451 | -
R_rxn08844: Lysophospholipase L2 2 acylglycerophosphoethanolamine n C18 1 | H2O + 2-Acyl-sn-glycero-3-phosphoethanolamine (n-C18:1) ⇌ H+ + Sn-Glycero-3-phosphoethanolamine + Octadecenoate (n-C18:1) | cytosol | 3.1.1.5 | Aeromonas_bestiarum_S11_bc11__testmultiplegenomes.RAST.CDS.2009 or Aeromonas_bestiarum_S11_bc11__testmultiplegenomes.RAST.CDS.451 | -
R_rxn08804: Lysophospholipase L1 2 acylglycerophosphoethanolamine n C14 0 periplasm | H2O + 1-Acyl-sn-glycero-3-phosphoethanolamine (n-C14:0) ⇌ H+ + Sn-Glycero-3-phosphoethanolamine + Tetradecanoate (n-C14:0) | cytosol | 3.1.1.5 | Aeromonas_bestiarum_S11_bc11__testmultiplegenomes.RAST.CDS.2009 or Aeromonas_bestiarum_S11_bc11__testmultiplegenomes.RAST.CDS.451 | -
R_rxn08805: Lysophospholipase L1 2 acylglycerophosphoethanolamine n C14 1 periplasm | H2O + 1-Acyl-sn-glycero-3-phosphoethanolamine (n-C14:1) ⇌ H+ + Sn-Glycero-3-phosphoethanolamine + Tetradecenoate (n-C14:1) | cytosol | 3.1.1.5 | Aeromonas_bestiarum_S11_bc11__testmultiplegenomes.RAST.CDS.2009 or Aeromonas_bestiarum_S11_bc11__testmultiplegenomes.RAST.CDS.451 | -
R_rxn08806: Lysophospholipase L1 2 acylglycerophosphoethanolamine n C16 0 periplasm | H2O + 1-Acyl-sn-glycero-3-phosphoethanolamine (n-C16:0) ⇌ H+ + Hexadecanoate (n-C16:0) + Sn-Glycero-3-phosphoethanolamine | cytosol | 3.1.1.5 | Aeromonas_bestiarum_S11_bc11__testmultiplegenomes.RAST.CDS.2009 or Aeromonas_bestiarum_S11_bc11__testmultiplegenomes.RAST.CDS.451 | -
R_rxn08807: Lysophospholipase L1 2 acylglycerophosphoethanolamine n C16 1 periplasm | H2O + 1-Acyl-sn-glycero-3-phosphoethanolamine (n-C16:1) ⇌ H+ + Sn-Glycero-3-phosphoethanolamine + Hexadecenoate (n-C16:1) | cytosol | 3.1.1.5 | Aeromonas_bestiarum_S11_bc11__testmultiplegenomes.RAST.CDS.2009 or Aeromonas_bestiarum_S11_bc11__testmultiplegenomes.RAST.CDS.451 | -
R_rxn08839: Lysophospholipase L2 2 acylglycerophosphoethanolamine n C14 0 | H2O + 2-Acyl-sn-glycero-3-phosphoethanolamine (n-C14:0) ⇌ H+ + Sn-Glycero-3-phosphoethanolamine + Tetradecanoate (n-C14:0) | cytosol | 3.1.1.5 | Aeromonas_bestiarum_S11_bc11__testmultiplegenomes.RAST.CDS.2009 or Aeromonas_bestiarum_S11_bc11__testmultiplegenomes.RAST.CDS.451 | -
R_rxn08841: Lysophospholipase L2 2 acylglycerophosphoethanolamine n C16 0 | H2O + 2-Acyl-sn-glycero-3-phosphoethanolamine (n-C16:0) ⇌ H+ + Hexadecanoate (n-C16:0) + Sn-Glycero-3-phosphoethanolamine | cytosol | 3.1.1.5 | Aeromonas_bestiarum_S11_bc11__testmultiplegenomes.RAST.CDS.2009 or Aeromonas_bestiarum_S11_bc11__testmultiplegenomes.RAST.CDS.451 | -
R_rxn08842: Lysophospholipase L2 2 acylglycerophosphoethanolamine n C16 1 | H2O + 2-Acyl-sn-glycero-3-phosphoethanolamine (n-C16:1) ⇌ H+ + Sn-Glycero-3-phosphoethanolamine + Hexadecenoate (n-C16:1) | cytosol | 3.1.1.5 | Aeromonas_bestiarum_S11_bc11__testmultiplegenomes.RAST.CDS.2009 or Aeromonas_bestiarum_S11_bc11__testmultiplegenomes.RAST.CDS.451 | -
R_rxn08843: Lysophospholipase L2 2 acylglycerophosphoethanolamine n C18 0 | H2O + 2-Acyl-sn-glycero-3-phosphoethanolamine (n-C18:0) ⇌ H+ + Sn-Glycero-3-phosphoethanolamine + Octadecanoate (n-C18:0) | cytosol | 3.1.1.5 | Aeromonas_bestiarum_S11_bc11__testmultiplegenomes.RAST.CDS.2009 or Aeromonas_bestiarum_S11_bc11__testmultiplegenomes.RAST.CDS.451 | -
R_rxn09128: Phospholipase A1 phosphatidate n C18 0 periplasm | H+ + Octadecanoate (n-C18:0) + 2-octadecanoyl-sn-glycerol 3-phosphate → H2O + 1,2-dioctadecanoyl-sn-glycerol 3-phosphate | cytosol | 3.1.1.32 | unknown gene | -
R_rxn08311: CDP diacylglycerol synthetase n C18 0 | CTP + 1,2-dioctadecanoyl-sn-glycerol 3-phosphate → H+ + Diphosphate + CDP-1,2-dioctadecanoylglycerol | cytosol | 2.7.7.41 | Aeromonas_bestiarum_S11_bc11__testmultiplegenomes.RAST.CDS.3684 | -
R_rxn09113: Phosphatidylglycerol synthase n C18 0 | Glycerol 3-phosphate + CDP-1,2-dioctadecanoylglycerol ⇌ CMP + Phosphatidylglycerophosphate (dioctadecanoyl, n-C18:0) | cytosol | 2.7.8.5 | Aeromonas_bestiarum_S11_bc11__testmultiplegenomes.RAST.CDS.1959 | -
R_rxn09106: phosphatidylglycerol phosphate phosphatase periplasm n C18 0 | H2O + Phosphatidylglycerophosphate (dioctadecanoyl, n-C18:0) → H+ + Phosphate + Phosphatidylglycerol (dioctadecanoyl, n-C18:0) | cytosol | 3.1.3.27 | Aeromonas_bestiarum_S11_bc11__testmultiplegenomes.RAST.CDS.3873 or Aeromonas_bestiarum_S11_bc11__testmultiplegenomes.RAST.CDS.2060 | -
R_rxn10336: stearoyl cardiolipin synthase | 2 Phosphatidylglycerol (dioctadecanoyl, n-C18:0) → Glycerol + Cardiolipin (tetraoctadecanoyl, n-C18:0) | cytosol | - | unknown gene | -
R_rxn09210: Phosphatidylserine syntase n C18 0 | L-Serine + CDP-1,2-dioctadecanoylglycerol → 2 H+ + CMP + Phosphatidylserine (dioctadecanoyl, n-C18:0) | cytosol | 2.7.8.8 | Aeromonas_bestiarum_S11_bc11__testmultiplegenomes.RAST.CDS.162 | -
R_rxn09202: Phosphatidylserine decarboxylase n C18 0 | 2 H+ + Phosphatidylserine (dioctadecanoyl, n-C18:0) → CO2 + Phosphatidylethanolamine (dioctadecanoyl, n-C18:0) | cytosol | 4.1.1.65 | Aeromonas_bestiarum_S11_bc11__testmultiplegenomes.RAST.CDS.610 or Aeromonas_bestiarum_S11_bc11__testmultiplegenomes.RAST.CDS.3994 | -
R_rxn09450: fatty acid CoA ligase hexadecenoate peroxisomal | ATP + CoA + Hexadecenoate (n-C16:1) → Diphosphate + AMP + Hexadecenoyl-CoA (n-C16:1CoA) | cytosol | - | Aeromonas_bestiarum_S11_bc11__testmultiplegenomes.RAST.CDS.1085 or Aeromonas_bestiarum_S11_bc11__testmultiplegenomes.RAST.CDS.2646 or Aeromonas_bestiarum_S11_bc11__testmultiplegenomes.RAST.CDS.1304 or Aeromonas_bestiarum_S11_bc11__testmultiplegenomes.RAST.CDS.2844 or Aeromonas_bestiarum_S11_bc11__testmultiplegenomes.RAST.CDS.1482 | -
R_rxn09448: fatty acid CoA ligase octadecenoate | ATP + CoA + Octadecenoate (n-C18:1) → Diphosphate + AMP + Octadecenoyl-CoA (n-C18:1CoA) | cytosol | - | Aeromonas_bestiarum_S11_bc11__testmultiplegenomes.RAST.CDS.1482 or Aeromonas_bestiarum_S11_bc11__testmultiplegenomes.RAST.CDS.1085 or Aeromonas_bestiarum_S11_bc11__testmultiplegenomes.RAST.CDS.2844 or Aeromonas_bestiarum_S11_bc11__testmultiplegenomes.RAST.CDS.2646 or Aeromonas_bestiarum_S11_bc11__testmultiplegenomes.RAST.CDS.1304 | -
R_rxn08119: apolipoprotein N acyltransferase phosphatidylethanolamine periplasm | alipp + Phosphatidylethanolamine (dihexadecanoyl, n-C16:0) ⇌ H+ + 2-Acyl-sn-glycero-3-phosphoethanolamine (n-C16:0) + lipp | cytosol | - | Aeromonas_bestiarum_S11_bc11__testmultiplegenomes.RAST.CDS.1456 | -
R_rxn09112: Phosphatidylglycerol synthase n C16 1 | Glycerol 3-phosphate + CDP-1,2-dihexadec-9-enoylglycerol ⇌ CMP + Phosphatidylglycerophosphate (dihexadec-9-enoyl, n-C16:1) | cytosol | 2.7.8.5 | Aeromonas_bestiarum_S11_bc11__testmultiplegenomes.RAST.CDS.1959 | -
R_rxn09105: phosphatidylglycerol phosphate phosphatase periplasm n C16 1 | H2O + Phosphatidylglycerophosphate (dihexadec-9-enoyl, n-C16:1) → H+ + Phosphate + Phosphatidylglycerol (dihexadec-9-enoyl, n-C16:1) | cytosol | 3.1.3.27 | Aeromonas_bestiarum_S11_bc11__testmultiplegenomes.RAST.CDS.3873 or Aeromonas_bestiarum_S11_bc11__testmultiplegenomes.RAST.CDS.2060 | -
R_rxn10202: glycerol 3 phosphate acyl coa acyltransferase 16 0 | H+ + Glycerol 3-phosphate + Palmitoyl-CoA (n-C16:0CoA) → CoA + 1-hexadecanoyl-sn-glycerol 3-phosphate | cytosol | 2.3.1.15 | Aeromonas_bestiarum_S11_bc11__testmultiplegenomes.RAST.CDS.262 | -
R_rxn10203: myristoyl glycerol 3 phosphate O acyltransferase | Glycerol 3-phosphate + Tetradecanoyl-CoA (n-C14:0CoA) → CoA + 1-tetradecanoyl-sn-glycerol 3-phosphate | cytosol | 2.3.1.15 | Aeromonas_bestiarum_S11_bc11__testmultiplegenomes.RAST.CDS.262 | -
R_rxn10259: isoheptadecanoyl CDPdiacylglycerol sn glycerol 3 phosphate 3 phosphatidyltransferase | Glycerol 3-phosphate + cdpdihpdecg ⇌ CMP + pgpi17 | cytosol | 2.7.8.5 | Aeromonas_bestiarum_S11_bc11__testmultiplegenomes.RAST.CDS.1959 | -
R_rxn10265: isoheptadecanoyl Phosphatidylglycerophosphate phosphohydrolase | H2O + pgpi17 → H+ + Phosphate + pgi17 | cytosol | 3.1.3.27 | Aeromonas_bestiarum_S11_bc11__testmultiplegenomes.RAST.CDS.3873 or Aeromonas_bestiarum_S11_bc11__testmultiplegenomes.RAST.CDS.2060 | -
R_rxn10260: anteisoheptadecanoyl CDPdiacylglycerol sn glycerol 3 phosphate 3 phosphatidyltransferase | Glycerol 3-phosphate + cdpdaihpdecg ⇌ CMP + pgpai17 | cytosol | 2.7.8.5 | Aeromonas_bestiarum_S11_bc11__testmultiplegenomes.RAST.CDS.1959 | -
R_rxn10266: anteisoheptadecanoyl Phosphatidylglycerophosphate phosphohydrolase | H2O + pgpai17 → H+ + Phosphate + pgai17 | cytosol | 3.1.3.27 | Aeromonas_bestiarum_S11_bc11__testmultiplegenomes.RAST.CDS.3873 or Aeromonas_bestiarum_S11_bc11__testmultiplegenomes.RAST.CDS.2060 | -
R_rxn10261: isotetradecanoyl CDPdiacylglycerol sn glycerol 3 phosphate 3 phosphatidyltransferase | Glycerol 3-phosphate + cdpditdecg ⇌ CMP + pgpi14 | cytosol | 2.7.8.5 | Aeromonas_bestiarum_S11_bc11__testmultiplegenomes.RAST.CDS.1959 | -
R_rxn10267: isotetradecanoyl Phosphatidylglycerophosphate phosphohydrolase | H2O + pgpi14 → H+ + Phosphate + pgi14 | cytosol | 3.1.3.27 | Aeromonas_bestiarum_S11_bc11__testmultiplegenomes.RAST.CDS.3873 or Aeromonas_bestiarum_S11_bc11__testmultiplegenomes.RAST.CDS.2060 | -
R_rxn10262: isopentadecanoyl CDPdiacylglycerol sn glycerol 3 phosphate 3 phosphatidyltransferase | Glycerol 3-phosphate + cdpdipdecg ⇌ CMP + pgpi15 | cytosol | 2.7.8.5 | Aeromonas_bestiarum_S11_bc11__testmultiplegenomes.RAST.CDS.1959 | -
R_rxn10268: isopentadecanoyl Phosphatidylglycerophosphate phosphohydrolase | H2O + pgpi15 → H+ + Phosphate + pgi15 | cytosol | 3.1.3.27 | Aeromonas_bestiarum_S11_bc11__testmultiplegenomes.RAST.CDS.3873 or Aeromonas_bestiarum_S11_bc11__testmultiplegenomes.RAST.CDS.2060 | -
R_rxn10263: anteisopentadecanoyl CDPdiacylglycerol sn glycerol 3 phosphate 3 phosphatidyltransferase | Glycerol 3-phosphate + cdpdaipdecg ⇌ CMP + pgpai15 | cytosol | 2.7.8.5 | Aeromonas_bestiarum_S11_bc11__testmultiplegenomes.RAST.CDS.1959 | -
R_rxn10269: anteisopentadecanoyl Phosphatidylglycerophosphate phosphohydrolase | H2O + pgpai15 → H+ + Phosphate + pgai15 | cytosol | 3.1.3.27 | Aeromonas_bestiarum_S11_bc11__testmultiplegenomes.RAST.CDS.3873 or Aeromonas_bestiarum_S11_bc11__testmultiplegenomes.RAST.CDS.2060 | -
R_rxn10264: isohexadecanoyl CDPdiacylglycerol sn glycerol 3 phosphate 3 phosphatidyltransferase | Glycerol 3-phosphate + cdpdihdecg ⇌ CMP + pgpi16 | cytosol | 2.7.8.5 | Aeromonas_bestiarum_S11_bc11__testmultiplegenomes.RAST.CDS.1959 | -
R_rxn10270: isohexadecanoyl Phosphatidylglycerophosphate phosphohydrolase | H2O + pgpi16 → H+ + Phosphate + pgi16 | cytosol | 3.1.3.27 | Aeromonas_bestiarum_S11_bc11__testmultiplegenomes.RAST.CDS.3873 or Aeromonas_bestiarum_S11_bc11__testmultiplegenomes.RAST.CDS.2060 | -
R_rxn09205: Phosphatidylserine syntase n C12 0 | L-Serine + CDP-1,2-didodecanoylglycerol → 2 H+ + CMP + Phosphatidylserine (didodecanoyl, n-C12:0) | cytosol | 2.7.8.8 | Aeromonas_bestiarum_S11_bc11__testmultiplegenomes.RAST.CDS.162 | -
R_rxn09197: Phosphatidylserine decarboxylase n C12 0 | 2 H+ + Phosphatidylserine (didodecanoyl, n-C12:0) → CO2 + Phosphatidylethanolamine (didodecanoyl, n-C12:0) | cytosol | 4.1.1.65 | Aeromonas_bestiarum_S11_bc11__testmultiplegenomes.RAST.CDS.610 or Aeromonas_bestiarum_S11_bc11__testmultiplegenomes.RAST.CDS.3994 | -
R_rxn09206: Phosphatidylserine syntase n C14 0 | L-Serine + CDP-1,2-ditetradecanoylglycerol → 2 H+ + CMP + Phosphatidylserine (ditetradecanoyl, n-C14:0) | cytosol | 2.7.8.8 | Aeromonas_bestiarum_S11_bc11__testmultiplegenomes.RAST.CDS.162 | -
R_rxn09198: Phosphatidylserine decarboxylase n C14 0 | 2 H+ + Phosphatidylserine (ditetradecanoyl, n-C14:0) → CO2 + Phosphatidylethanolamine (ditetradecanoyl, n-C14:0) | cytosol | 4.1.1.65 | Aeromonas_bestiarum_S11_bc11__testmultiplegenomes.RAST.CDS.610 or Aeromonas_bestiarum_S11_bc11__testmultiplegenomes.RAST.CDS.3994 | -
R_rxn09207: Phosphatidylserine syntase n C14 1 | L-Serine + CDP-1,2-ditetradec-7-enoylglycerol → 2 H+ + CMP + Phosphatidylserine (ditetradec-7-enoyl, n-C14:1) | cytosol | 2.7.8.8 | Aeromonas_bestiarum_S11_bc11__testmultiplegenomes.RAST.CDS.162 | -
R_rxn09199: Phosphatidylserine decarboxylase n C14 1 | 2 H+ + Phosphatidylserine (ditetradec-7-enoyl, n-C14:1) → CO2 + Phosphatidylethanolamine (ditetradec-7-enoyl, n-C14:1) | cytosol | 4.1.1.65 | Aeromonas_bestiarum_S11_bc11__testmultiplegenomes.RAST.CDS.610 or Aeromonas_bestiarum_S11_bc11__testmultiplegenomes.RAST.CDS.3994 | -
R_rxn09208: Phosphatidylserine syntase n C16 0 | L-Serine + CDP-1,2-dihexadecanoylglycerol → 2 H+ + CMP + Phosphatidylserine (dihexadecanoyl, n-C16:0) | cytosol | 2.7.8.8 | Aeromonas_bestiarum_S11_bc11__testmultiplegenomes.RAST.CDS.162 | -
R_rxn09200: Phosphatidylserine decarboxylase n C16 0 | 2 H+ + Phosphatidylserine (dihexadecanoyl, n-C16:0) → CO2 + Phosphatidylethanolamine (dihexadecanoyl, n-C16:0) | cytosol | 4.1.1.65 | Aeromonas_bestiarum_S11_bc11__testmultiplegenomes.RAST.CDS.3994 or Aeromonas_bestiarum_S11_bc11__testmultiplegenomes.RAST.CDS.610 | -
R_rxn09209: Phosphatidylserine syntase n C16 1 | L-Serine + CDP-1,2-dihexadec-9-enoylglycerol → 2 H+ + CMP + Phosphatidylserine (dihexadec-9-enoyl, n-C16:1) | cytosol | 2.7.8.8 | Aeromonas_bestiarum_S11_bc11__testmultiplegenomes.RAST.CDS.162 | -
R_rxn09201: Phosphatidylserine decarboxylase n C16 1 | 2 H+ + Phosphatidylserine (dihexadec-9-enoyl, n-C16:1) → CO2 + Phosphatidylethanolamine (dihexadec-9enoyl, n-C16:1) | cytosol | 4.1.1.65 | Aeromonas_bestiarum_S11_bc11__testmultiplegenomes.RAST.CDS.610 or Aeromonas_bestiarum_S11_bc11__testmultiplegenomes.RAST.CDS.3994 | -
R_rxn10226: isoheptadecanoyl CDPdiacylglycerol serine O phosphatidyltransferase | L-Serine + cdpdihpdecg → 2 H+ + CMP + psi17 | cytosol | 2.7.8.8 | Aeromonas_bestiarum_S11_bc11__testmultiplegenomes.RAST.CDS.162 | -